MapMan bin: Solute transport > carrier-mediated transport > anion channel / anion:proton antiporter (CLC)
Species: Amborella trichopoda
Database: MapMan bin assignment (PLAZA 5.0)
Identifier: 24.2.15
Parent bin: Solute transport > carrier-mediated transport

Genes assigned to this bin (6):
- ATR0332G025
- ATR0561G026
- ATR0598G243
- ATR0605G301
- ATR0767G024
- ATR1089G119
